indole glucosinolate activation (intact plant cell)

Organism: Zea mays Oh43
Source: MaizeGDB_E2P2_Oh43 E2P2 pathway table (computationally predicted pathway/genome database)
The source copy stores no step order; order and directions below are inferred from shared metabolites.

Identifier: PWYQT-4477
Synonyms: indole glucosinolate breakdown (intact plant cell); indole glucosinolate breakdown (the PEN2 pathway); glucosinolate activation; glucosinolate degradation
Pathway class: Glucosinolate Activation
Evidence in the reference record: experimental
References: PMID 19095900

Summary (from the reference record of this pathway):
Glucosinolates are beta-thio-glucosides. They are found prominently in the order Capparales, which includes cabbage, mustard, oilseed rape, broccoli, and the model plant Arabidopsis. In addition to be responsible for the typical sharp taste and odor of many glucosinolate-producing plants, glucosinolates play an important role in plant defense. In plant herbivore defense, upon insect chewing on the plant tissues, glucosinolates are hydrolyzed and broken down to toxic compounds by the myrosinase (beta-thioglucoside glucohydrolase) system. In this process, bioactive isothiocyanate, simple nitrile and epithionitrile are produced from aliphatic glucosinolates, whereas, only isothiocyante and simple nitrile are produced from indole glucosinolates [PMID 18346197]. Additionally, indole glucosinolates can be hydrolyzed in vivo in living plant cells by the specific myrosinase PEN2-dependent pathway. The hydrolysis products in the PEN2- pathway are different from the insect chewing induced indole glucosinolate degradation indole glucosinolate breakdown (insect chewing induced), and are found bioactive in broad-spectrum antifungal defense [PMID 19095900].

Reaction steps:
1. indolylmethylisothiocyanate + glutathione => indol-3-ylmethylisothiocyanate-glutathione (EC 2.5.1.18; RXNQT-4363)
   enzyme: glutathione transferase, encoded by Zm00039ab001150, Zm00039ab002980, Zm00039ab002990, Zm00039ab003000, Zm00039ab003170, Zm00039ab021840, Zm00039ab021860, Zm00039ab021870, Zm00039ab021880, Zm00039ab021890, Zm00039ab021900, Zm00039ab021920, Zm00039ab021940, Zm00039ab022010, Zm00039ab022020, Zm00039ab022030, Zm00039ab022760, Zm00039ab022790, Zm00039ab022810, Zm00039ab038180, Zm00039ab048820, Zm00039ab050470, Zm00039ab052180, Zm00039ab055250, Zm00039ab060370, Zm00039ab065690, Zm00039ab071900, Zm00039ab075370, Zm00039ab082940, Zm00039ab086350, Zm00039ab090620, Zm00039ab114830, Zm00039ab139940, Zm00039ab142570, Zm00039ab142600, Zm00039ab142610, Zm00039ab142620, Zm00039ab142630, Zm00039ab142650, Zm00039ab142660, Zm00039ab143820, Zm00039ab152690, Zm00039ab153710, Zm00039ab156080, Zm00039ab157010, Zm00039ab157980, Zm00039ab158000, Zm00039ab158010, Zm00039ab158020, Zm00039ab158050, Zm00039ab158060, Zm00039ab158380, Zm00039ab164210, Zm00039ab169390, Zm00039ab169440, Zm00039ab185430, Zm00039ab198030, Zm00039ab209840, Zm00039ab219600, Zm00039ab223500, Zm00039ab223510, Zm00039ab245210, Zm00039ab249550, Zm00039ab261850, Zm00039ab262280, Zm00039ab262290, Zm00039ab271010, Zm00039ab271370, Zm00039ab279500, Zm00039ab282540, Zm00039ab282590, Zm00039ab285330, Zm00039ab286830, Zm00039ab291290, Zm00039ab293890, Zm00039ab306080, Zm00039ab319380, Zm00039ab322220, Zm00039ab326790, Zm00039ab327950, Zm00039ab327970, Zm00039ab341270, Zm00039ab343520, Zm00039ab344670, Zm00039ab353100, Zm00039ab362180, Zm00039ab362360, Zm00039ab363380, Zm00039ab364460, Zm00039ab368000, Zm00039ab370350, Zm00039ab378210, Zm00039ab378390, Zm00039ab393230, Zm00039ab401550, Zm00039ab410690, Zm00039ab410700, Zm00039ab412770, Zm00039ab412780, Zm00039ab412790, Zm00039ab412800, Zm00039ab420120, Zm00039ab427400, Zm00039ab428590, Zm00039ab446930, Zm00039ab448480, Zm00039ab448490, Zm00039ab448530
2. indol-3-ylmethylisothiocyanate-[γ-Glu-Cys} + H2O => indol-3-ylmethylisothiocyanate-L-cysteine + L-glutamate (EC 3.4.19.13; RXN-19574)
   enzyme: glutathione gamma-glutamate hydrolase, encoded by Zm00039ab081430, Zm00039ab343090

Genes (110): Zm00039ab001150, Zm00039ab002980, Zm00039ab002990, Zm00039ab003000, Zm00039ab003170, Zm00039ab021840, Zm00039ab021860, Zm00039ab021870, Zm00039ab021880, Zm00039ab021890, Zm00039ab021900, Zm00039ab021920, Zm00039ab021940, Zm00039ab022010, Zm00039ab022020, Zm00039ab022030, Zm00039ab022760, Zm00039ab022790, Zm00039ab022810, Zm00039ab038180, Zm00039ab048820, Zm00039ab050470, Zm00039ab052180, Zm00039ab055250, Zm00039ab060370, Zm00039ab065690, Zm00039ab071900, Zm00039ab075370, Zm00039ab082940, Zm00039ab086350, Zm00039ab090620, Zm00039ab114830, Zm00039ab139940, Zm00039ab142570, Zm00039ab142600, Zm00039ab142610, Zm00039ab142620, Zm00039ab142630, Zm00039ab142650, Zm00039ab142660, Zm00039ab143820, Zm00039ab152690, Zm00039ab153710, Zm00039ab156080, Zm00039ab157010, Zm00039ab157980, Zm00039ab158000, Zm00039ab158010, Zm00039ab158020, Zm00039ab158050, Zm00039ab158060, Zm00039ab158380, Zm00039ab164210, Zm00039ab169390, Zm00039ab169440, Zm00039ab185430, Zm00039ab198030, Zm00039ab209840, Zm00039ab219600, Zm00039ab223500, Zm00039ab223510, Zm00039ab245210, Zm00039ab249550, Zm00039ab261850, Zm00039ab262280, Zm00039ab262290, Zm00039ab271010, Zm00039ab271370, Zm00039ab279500, Zm00039ab282540, Zm00039ab282590, Zm00039ab285330, Zm00039ab286830, Zm00039ab291290, Zm00039ab293890, Zm00039ab306080, Zm00039ab319380, Zm00039ab322220, Zm00039ab326790, Zm00039ab327950, Zm00039ab327970, Zm00039ab341270, Zm00039ab343520, Zm00039ab344670, Zm00039ab353100, Zm00039ab362180, Zm00039ab362360, Zm00039ab363380, Zm00039ab364460, Zm00039ab368000, Zm00039ab370350, Zm00039ab378210, Zm00039ab378390, Zm00039ab393230, Zm00039ab401550, Zm00039ab410690, Zm00039ab410700, Zm00039ab412770, Zm00039ab412780, Zm00039ab412790, Zm00039ab412800, Zm00039ab420120, Zm00039ab427400, Zm00039ab428590, Zm00039ab446930, Zm00039ab448480, Zm00039ab448490, Zm00039ab448530, Zm00039ab081430, Zm00039ab343090
